Organism: Malus domestica
Source: MapMan bin assignment (PLAZA 5.0)

Genes assigned to this bin (4):
MD01G1147900, MD04G1148200, MD07G1215000, MD12G1161700

MapMan bin: Protein homeostasis > ubiquitin-proteasome system > 26S proteasome > 19S regulatory particle > non-ATPase components > regulatory component RPN8
Identifier: 19.2.5.2.2.7
Parent bin: Protein homeostasis > ubiquitin-proteasome system > 26S proteasome > 19S regulatory particle > non-ATPase components
